A KEGG organism pathway
Organism: Acinetobacter baumannii MDR-TJ (Prokaryotes > Bacteria > other Gammaproteobacteria > Acinetobacter)
Projected from a reference pathway through KEGG orthologs, so not all of it need apply to this organism.

Reaction sequence 1:
1. L-Serine <=> O-Acetyl-L-serine. L-Serine + Acetyl-CoA <=> O-Acetyl-L-serine + CoA (R00586, EC 2.3.1.30). Catalysed by serine O-acetyltransferase: ABTJ_02208, ABTJ_02264.
2. O-Acetyl-L-serine + Hydrogen sulfide => L-Cysteine. O-Acetyl-L-serine + Hydrogen sulfide <=> L-Cysteine + Acetate (R00897, EC 2.5.1.47). Catalysed by cysteine synthase: ABTJ_03626.

Reaction sequence 2 (genes listed for only part of it):
1. L-Aspartate => 4-Phospho-L-aspartate. ATP + L-Aspartate <=> ADP + 4-Phospho-L-aspartate (R00480, EC 2.7.2.4). Catalysed by aspartate kinase: ABTJ_02555.
2. 4-Phospho-L-aspartate => L-Aspartate 4-semialdehyde. L-Aspartate 4-semialdehyde + Orthophosphate + NADP+ <=> 4-Phospho-L-aspartate + NADPH + H+ (R02291, EC 1.2.1.11). Catalysed by aspartate-semialdehyde dehydrogenase: ABTJ_03347.
3. L-Aspartate 4-semialdehyde <=> L-Homoserine. L-Homoserine + NAD+ <=> L-Aspartate 4-semialdehyde + NADH + H+ (R01773, EC 1.1.1.3). Catalysed by homoserine dehydrogenase: ABTJ_01962, ABTJ_03535. Alternatively: L-Homoserine + NADP+ <=> L-Aspartate 4-semialdehyde + NADPH + H+ (R01775, EC 1.1.1.3). Catalysed by homoserine dehydrogenase: ABTJ_01962, ABTJ_03535.
4. L-Homoserine <=> O-Succinyl-L-homoserine. Succinyl-CoA + L-Homoserine <=> CoA + O-Succinyl-L-homoserine (R01777, EC 2.3.1.46). Catalysed by homoserine O-acetyltransferase/O-succinyltransferase: ABTJ_03302.
5. O-Succinyl-L-homoserine => L-Cystathionine. Reaction R03260. No gene is listed for this step.
6. From the product of step 3: L-Homoserine => O-Phospho-L-homoserine. Reaction R01771. No gene is listed for this step.
7. O-Phospho-L-homoserine => L-Cystathionine. Reaction R13363. No gene is listed for this step.
8. L-Cystathionine => L-Homocysteine. L-Cystathionine + H2O <=> L-Homocysteine + Ammonia + Pyruvate (R01286, EC 4.4.1.13). Catalysed by cysteine-S-conjugate beta-lyase: ABTJ_00408.
9. L-Homocysteine => L-Methionine. 5-Methyltetrahydrofolate + L-Homocysteine <=> Tetrahydrofolate + L-Methionine (R00946, EC 2.1.1.13). Catalysed by 5-methyltetrahydrofolate--homocysteine methyltransferase: ABTJ_02839. Alternatively: 5-Methyltetrahydropteroyltri-L-glutamate + L-Homocysteine <=> Tetrahydropteroyltri-L-glutamate + L-Methionine (R04405, EC 2.1.1.14). Catalysed by 5-methyltetrahydropteroyltriglutamate--homocysteine methyltransferase: ABTJ_03095.

Reaction sequence 3 (genes listed for only part of it):
1. L-Methionine => S-Adenosyl-L-methionine. Orthophosphate + Diphosphate + S-Adenosyl-L-methionine <=> ATP + L-Methionine + H2O (R00177, EC 2.5.1.6). Catalysed by S-adenosylmethionine synthetase: ABTJ_02143.
2. S-Adenosyl-L-methionine => S-Adenosyl-L-homocysteine. S-Adenosyl-L-methionine + DNA cytosine <=> S-Adenosyl-L-homocysteine + 5-Methylcytosine in DNA (R04858, EC 2.1.1.37). Catalysed by DNA (cytosine-5)-methyltransferase 1: ABTJ_p0006.
3. S-Adenosyl-L-homocysteine => L-Homocysteine. S-Adenosyl-L-homocysteine + H2O <=> Adenosine + L-Homocysteine (R00192, EC 3.13.2.1). Catalysed by adenosylhomocysteinase: ABTJ_01181.
4. L-Serine + L-Homocysteine => L-Cystathionine. Reaction R01290. No gene is listed for this step.

Further reactions:
  5'-Methylthioadenosine => 5-Methylthio-D-ribose. 5'-Methylthioadenosine + H2O <=> Adenine + 5-Methylthio-D-ribose (R01401, EC 3.2.2.9). Catalysed by adenosylhomocysteine nucleosidase: ABTJ_03032, ABTJ_03790.
  5'-Methylthioadenosine => S-Methyl-5-thio-D-ribose 1-phosphate. 5'-Methylthioadenosine + Orthophosphate <=> Adenine + S-Methyl-5-thio-D-ribose 1-phosphate (R01402, EC 2.4.2.28). Catalysed by purine-nucleoside/S-methyl-5'-thioadenosine phosphorylase / adenosine deaminase: ABTJ_02971.
  4-Methylthio-2-oxobutanoic acid => L-Methionine. 4-Methylthio-2-oxobutanoic acid + L-Glutamate <=> L-Methionine + 2-Oxoglutarate (R07396, EC 2.6.1.57). Catalysed by aromatic-amino-acid transaminase: ABTJ_03738.
  S-Adenosyl-L-homocysteine => S-Ribosyl-L-homocysteine. S-Adenosyl-L-homocysteine + H2O <=> S-Ribosyl-L-homocysteine + Adenine (R00194, EC 3.2.2.9). Catalysed by adenosylhomocysteine nucleosidase: ABTJ_03032, ABTJ_03790.
  Methanethiol => L-Methionine. O-Acetyl-L-homoserine + Methanethiol <=> L-Methionine + Acetate (R00651, EC 2.5.1.49). Catalysed by O-acetylhomoserine (thiol)-lyase: ABTJ_00266.
  S-Adenosyl-L-methionine => N-Acyl-L-homoserine lactone + 5'-Methylthioadenosine. Acyl-[acyl-carrier protein] + S-Adenosyl-L-methionine <=> Acyl-carrier protein + 5'-Methylthioadenosine + N-Acyl-L-homoserine lactone (R08940, EC 2.3.1.184). Catalysed by acyl homoserine lactone synthase: ABTJ_03695.
  L-Homoserine => O-Acetyl-L-homoserine. Acetyl-CoA + L-Homoserine <=> CoA + O-Acetyl-L-homoserine (R01776, EC 2.3.1.31). Catalysed by homoserine O-acetyltransferase/O-succinyltransferase: ABTJ_03302.
  O-Acetyl-L-homoserine => L-Homocysteine. O-Acetyl-L-homoserine + Hydrogen sulfide <=> L-Homocysteine + Acetate (R01287, EC 2.5.1.49). Catalysed by O-acetylhomoserine (thiol)-lyase: ABTJ_00266.
  O-Acetyl-L-homoserine => L-Homocysteine. O-Acetyl-L-homoserine + Thiosulfate + Thioredoxin + H+ <=> L-Homocysteine + Sulfite + Thioredoxin disulfide + Acetate (R02026). Catalysed by O-acetylhomoserine (thiol)-lyase: ABTJ_00266.
  2-Oxobutanoate <=> (S)-2-Aminobutanoate. (S)-2-Aminobutanoate + 2-Oxoglutarate <=> 2-Oxobutanoate + L-Glutamate (R10991, EC 2.6.1.42). Catalysed by branched-chain amino acid aminotransferase: ABTJ_00550.
  (S)-2-Aminobutanoate => gamma-L-Glutamyl-L-2-aminobutyrate. ATP + L-Glutamate + (S)-2-Aminobutanoate <=> ADP + Orthophosphate + gamma-L-Glutamyl-L-2-aminobutyrate (R10993, EC 6.3.2.2). Catalysed by glutamate---cysteine ligase: ABTJ_00113.
  O-Succinyl-L-homoserine => L-Homocysteine. O-Succinyl-L-homoserine + Hydrogen sulfide <=> L-Homocysteine + Succinate (R01288, EC 2.5.1.-). Catalysed by O-succinylhomoserine sulfhydrylase: ABTJ_01992.
  L-Cysteine <=> Pyruvate. L-Cysteine + H2O <=> Hydrogen sulfide + Pyruvate + Ammonia (R00782, EC 4.4.1.13). Catalysed by cysteine-S-conjugate beta-lyase: ABTJ_00408.
  3-Sulfino-L-alanine <=> L-Alanine + Sulfur dioxide (R00863, EC 4.1.1.12). Catalysed by aspartate 4-decarboxylase: ABTJ_01313.
  3-Sulfino-L-alanine => 3-Sulfinylpyruvate. 3-Sulfino-L-alanine + 2-Oxoglutarate <=> 3-Sulfinylpyruvate + L-Glutamate (R02619, EC 2.6.1.1). Catalysed by aspartate aminotransferase: ABTJ_00929.
  Mercaptopyruvate => Pyruvate. Mercaptopyruvate + Thioredoxin <=> Hydrogen sulfide + Pyruvate + Thioredoxin disulfide (R03105, EC 2.8.1.2). Catalysed by thiosulfate/3-mercaptopyruvate sulfurtransferase: ABTJ_00098.
  L-Cysteine <=> Mercaptopyruvate. L-Cysteine + 2-Oxoglutarate <=> Mercaptopyruvate + Glutamate (R00896, EC 2.6.1.1). Catalysed by aspartate aminotransferase: ABTJ_00929.
  L-Cysteate <=> 3-Sulfopyruvate. L-Cysteate + 2-Oxoglutarate <=> 3-Sulfopyruvate + L-Glutamate (R02433, EC 2.6.1.1). Catalysed by aspartate aminotransferase: ABTJ_00929.
  L-Cysteine <=> D-Cysteine (R00903, EC 5.1.1.10). Catalysed by amino-acid racemase: ABTJ_01319.
  L-Cystine => Thiocysteine. L-Cystine + H2O <=> Pyruvate + Ammonia + Thiocysteine (R02408, EC 4.4.1.13). Catalysed by cysteine-S-conjugate beta-lyase: ABTJ_00408.
  L-Serine => Dehydroalanine. L-Serine <=> Dehydroalanine + H2O (R00590, EC 4.3.1.17). Catalysed by L-serine dehydratase: ABTJ_02373.
  O-Phospho-L-serine <=> 3-Phosphonooxypyruvate. O-Phospho-L-serine + 2-Oxoglutarate <=> 3-Phosphonooxypyruvate + L-Glutamate (R04173, EC 2.6.1.52). Catalysed by phosphoserine aminotransferase: ABTJ_00855.
  3-Phosphonooxypyruvate <=> 3-Phospho-D-glycerate. 3-Phospho-D-glycerate + NAD+ <=> 3-Phosphonooxypyruvate + NADH + H+ (R01513, EC 1.1.1.95). Catalysed by D-3-phosphoglycerate dehydrogenase / 2-oxoglutarate reductase: ABTJ_00340, ABTJ_01811.
  O-Phospho-L-serine => L-Cysteine. O-Phospho-L-serine + Hydrogen sulfide <=> L-Cysteine + Orthophosphate (R07274, EC 2.5.1.47). Catalysed by cysteine synthase: ABTJ_03626.
  O-Acetyl-L-serine => S-Sulfo-L-cysteine. O-Acetyl-L-serine + Thiosulfate <=> S-Sulfo-L-cysteine + Acetate (R03132, EC 2.5.1.144). Catalysed by S-sulfo-L-cysteine synthase (O-acetyl-L-serine-dependent): ABTJ_03205.
  (2R)-3-Sulfolactate <=> 3-Sulfopyruvate. (2R)-3-Sulfolactate + NAD+ <=> 3-Sulfopyruvate + NADH + H+ (R07136, EC 1.1.1.37). Catalysed by malate dehydrogenase: ABTJ_00472.

Name of this pathway: Cysteine and methionine metabolism - Acinetobacter baumannii MDR-TJ
KEGG pathway abr00270
Class: Metabolism > Amino acid metabolism

Cysteine and methionine are sulfur-containing amino acids. Cysteine is synthesized from serine through different pathways in different organism groups. In bacteria and plants, cysteine is converted from serine (via acetylserine) by transfer of hydrogen sulfide. In animals, methionine-derived homocysteine is used as sulfur source and its condensation product with serine (cystathionine) is converted to cysteine. Cysteine is metabolized to pyruvate in multiple routes. Methionine is an essential amino acid, which animals cannot synthesize. In bacteria and plants, methionine is synthesized from aspartate. S-Adenosylmethionine (SAM), synthesized from methionine and ATP, is a methyl group donor in many important transfer reactions including DNA methylation for regulation of gene expression. SAM may also be used to regenerate methionine in the methionine salvage pathway.

Modules complete in this genome:
  Cysteine biosynthesis, serine => cysteine (M00021)
